A KEGG organism pathway
Organism: Lentzea xerophila (Prokaryotes > Bacteria > Actinomycetota > Lentzea)
Projected from a reference pathway through KEGG orthologs, so not all of it need apply to this organism.
Only part of this genome's gene assignments is listed here.

[Reactions]
L-Tyrosine => 3,4-Dihydroxy-L-phenylalanine. L-Tyrosine + Oxygen <=> 3,4-Dihydroxy-L-phenylalanine + H2O (R00731, EC 1.14.18.1). Catalysed by tyrosinase: melC2 (ACRSBM_26970).
5,6-Dihydroxyindole => Indole-5,6-quinone. 2 5,6-Dihydroxyindole + Oxygen <=> 2 Indole-5,6-quinone + 2 H2O (R04884, EC 1.14.18.1). Catalysed by tyrosinase: melC2.
L-Tyrosine => Dopaquinone. 3,4-Dihydroxy-L-phenylalanine + L-Tyrosine + Oxygen <=> Dopaquinone + 3,4-Dihydroxy-L-phenylalanine + H2O (R02078, EC 1.14.18.1). Catalysed by tyrosinase: melC2.
L-Tyrosine => 3,4-Dihydroxy-L-phenylalanine. L-Tyrosine + Hydrogen peroxide <=> 3,4-Dihydroxy-L-phenylalanine + H2O (R12611, EC 1.11.2.6). Catalysed by L-tyrosine peroxygenase: ACRSBM_21460, ACRSBM_27550.

The pathway described above: Tyrosine metabolism - Lentzea xerophila
KEGG pathway lxr00350
Class: Metabolism > Amino acid metabolism
